A KEGG organism pathway
Organism: Chromobacterium subtsugae (Prokaryotes > Bacteria > Betaproteobacteria > Chromobacterium)
Derived from the reference map by orthology, which does not show that the pathway is active here.
Only part of this genome's gene assignments is listed here.

[Reactions]
Selenate => Adenylyl selenate. ATP + Selenate <=> Diphosphate + Adenylyl selenate (R04929, EC 2.7.7.4). Catalysed by sulfate adenylyltransferase subunit 1: cysN (U6115_12900); sulfate adenylyltransferase subunit 2: cysD (U6115_12905).
Se-Methyl-L-selenocysteine => Methaneselenol. Se-Methyl-L-selenocysteine + H2O <=> Pyruvate + Ammonia + Methaneselenol (R09366, EC 4.4.1.1). Catalysed by cystathionine gamma-lyase: U6115_20830.
Selenohomocysteine => L-Selenomethionine. Selenohomocysteine + 5-Methyltetrahydropteroyltri-L-glutamate <=> L-Selenomethionine + Tetrahydropteroyltri-L-glutamate (R09365, EC 2.1.1.13, 2.1.1.14). Catalysed by 5-methyltetrahydrofolate--homocysteine methyltransferase: metH (U6115_01160); 5-methyltetrahydropteroyltriglutamate--homocysteine methyltransferase: metE (U6115_06370).
L-Selenomethionine => Methaneselenol. L-Selenomethionine + H2O <=> Methaneselenol + Ammonia + 2-Oxobutanoate (R04770, EC 4.4.1.1). Catalysed by cystathionine gamma-lyase: U6115_20830.
Selenite => Hydrogen selenide. Hydrogen selenide + 3 NADP+ + 3 H2O <=> Selenite + 3 NADPH + 5 H+ (R03596, EC 1.8.1.9). Catalysed by thioredoxin reductase (NADPH): trxB (U6115_10240).
Methylselenic acid => Methaneselenol. 2 NADPH + 2 H+ + Methylselenic acid <=> 2 NADP+ + 2 H2O + Methaneselenol (R09372, EC 1.8.1.9). Catalysed by thioredoxin reductase (NADPH): trxB.

The pathway described above: Selenocompound metabolism - Chromobacterium subtsugae
KEGG pathway csut00450
Class: Metabolism > Metabolism of other amino acids
